Chorismate biosynthesis in Cytobacillus solani

Class: Metabolic intermediate biosynthesis. Proteins placed by automatic annotation (unreviewed entries).

Sub-pathway: chorismate from D-erythrose 4-phosphate and phosphoenolpyruvate
Step 2 of 7: 3-dehydroquinate synthase (EC 4.2.3.4). Genes: aroB (AN957_17885, A0A0Q3QQ18)
  7-phospho-2-dehydro-3-deoxy-D-arabino-heptonate = 3-dehydroquinate + phosphate [RHEA:21968]
Step 3 of 7: 3-dehydroquinate dehydratase (EC 4.2.1.10). Genes: aroQ (AN957_18785, A0A0Q3QQJ2)
  3-dehydroquinate = 3-dehydroshikimate + H2O [RHEA:21096]
Step 4 of 7: shikimate dehydrogenase (NADP(+)) (EC 1.1.1.25). Genes: aroE (AN957_19730, A0A0Q3VIN4)
  shikimate + NADP(+) = 3-dehydroshikimate + NADPH + H(+) [RHEA:17737]
Step 5 of 7: shikimate kinase (EC 2.7.1.71). Genes: aroK (AN957_18885, A0A0Q3SLB5)
  shikimate + ATP = 3-phosphoshikimate + ADP + H(+) [RHEA:13121]
Step 6 of 7: 3-phosphoshikimate 1-carboxyvinyltransferase (EC 2.5.1.19). Genes: aroA (AN957_17865, A0A0Q3TAB4)
  3-phosphoshikimate + phosphoenolpyruvate = 5-O-(1-carboxyvinyl)-3-phosphoshikimate + phosphate [RHEA:21256]
Step 7 of 7: chorismate synthase (EC 4.2.3.5). Genes: aroC (AN957_17890, A0A0Q3VIM7)
  5-O-(1-carboxyvinyl)-3-phosphoshikimate = chorismate + phosphate [RHEA:21020]
